L-tryptophan degradation via kynurenine pathway in Amycolatopsis xylanica

Class: Amino-acid degradation. Proteins placed by automatic annotation (unreviewed entries).

Sub-pathway: L-kynurenine from L-tryptophan
Step 1 of 2: tryptophan 2,3-dioxygenase (EC 1.13.11.11). Genes: kynA (SAMN05421504_10769, A0A1H3MZS4)
  L-tryptophan + O2 = N-formyl-L-kynurenine [RHEA:24536]
